Lelliottia_amnigena_S28_bc28_testmultiplegenomes (TheMEMOLab/SalmonMicrobialGenomeAtlas_SMGA): Biotin metabolism
Organism: Lelliottia amnigena
8 reactions and 9 genes.

1. 8-amino-7-oxononanoate synthase (AOXSr), EC 2.3.1.47
   L-alanine + proton + Pimeloyl-CoA ⇌ 8-Amino-7-oxononanoate + Carbon dioxide + Coenzyme A  (cytosol)
   Genes: Lelliottia_amnigena_S28_bc28__testmultiplegenomes.RAST.CDS.967

2. adenosylmethionine-8-amino-7-oxononanoate transaminase (AMAOTr), EC 2.6.1.62
   8-Amino-7-oxononanoate + S-Adenosyl-L-methionine ⇌ S-Adenosyl-4-methylthio-2-oxobutanoate + 7,8-Diaminononanoate  (cytosol)
   Genes: Lelliottia_amnigena_S28_bc28__testmultiplegenomes.RAST.CDS.969

3. dethiobiotin synthase (DBTS), EC 6.3.3.3
   ATP + Carbon dioxide + 7,8-Diaminononanoate → ADP + Dethiobiotin + 3 proton + hydrogenphosphate  (cytosol)
   Genes: Lelliottia_amnigena_S28_bc28__testmultiplegenomes.RAST.CDS.965 or Lelliottia_amnigena_S28_bc28__testmultiplegenomes.RAST.CDS.161

4. biotin-[acetyl-CoA-carboxylase] ligase, irreversible (BACCLi)
   Biotinyl-5-AMP + Diphosphate → ATP + Biotin + proton  (cytosol)
   Genes: Lelliottia_amnigena_S28_bc28__testmultiplegenomes.RAST.CDS.2540

5. Biotin sulfoxide reductase (BSORx)
   d-biotin d-sulfoxide + proton + Nicotinamide adenine dinucleotide - reduced → Biotin + Water + Nicotinamide adenine dinucleotide  (cytosol)
   Genes: Lelliottia_amnigena_S28_bc28__testmultiplegenomes.RAST.CDS.2098 or Lelliottia_amnigena_S28_bc28__testmultiplegenomes.RAST.CDS.2098 or Lelliottia_amnigena_S28_bc28__testmultiplegenomes.RAST.CDS.2098

6. Biotin sulfoxide reductase (BSORy), EC 1.-.-.-
   d-biotin d-sulfoxide + proton + Nicotinamide adenine dinucleotide phosphate - reduced → Biotin + Water + Nicotinamide adenine dinucleotide phosphate  (cytosol)
   Genes: Lelliottia_amnigena_S28_bc28__testmultiplegenomes.RAST.CDS.2098 or Lelliottia_amnigena_S28_bc28__testmultiplegenomes.RAST.CDS.2098

7. Holocarboxylase Synthestase (Biotin Protein Ligase) (BTNPL)
   Apocarboxylase (Lys residue) + Biotinyl-5-AMP → AMP + Holocarboxylase (biotin covalent bound to Lys residue of apoC) + proton  (cytosol)
   Genes: Lelliottia_amnigena_S28_bc28__testmultiplegenomes.RAST.CDS.2540

8. biotin-carboxyl-carrier-protein:carbon-dioxide ligase (ADP-forming) (BTNCLi)
   Holocarboxylase (biotin covalent bound to Lys residue of apoC) + ATP + Bicarbonate → ADP + Carboxybiotin-carboxyl-carrier protein + proton + hydrogenphosphate  (cytosol)
   Genes: Lelliottia_amnigena_S28_bc28__testmultiplegenomes.RAST.CDS.2821 and Lelliottia_amnigena_S28_bc28__testmultiplegenomes.RAST.CDS.2540 and (Lelliottia_amnigena_S28_bc28__testmultiplegenomes.RAST.CDS.2819 or Lelliottia_amnigena_S28_bc28__testmultiplegenomes.RAST.CDS.2820)